1433513.3 (emmamglass/ProbioticsAndWomensHealth): Arginine and proline metabolism
Organism: Streptococcus gwangjuensis
17 reactions and 19 genes.
The model file names no subsystems; reactions are grouped by the subsystem or pathway that their identifiers have in BiGG, VMH, KEGG or MetaCyc, so a group may be only a fragment of its pathway.
The model names genes by KEGG entries, such as lagg:B0E33_10030. These are probably homologs, not this organism's own genes.

- 4-Guanidinobutanamide + H2O -> 4-Guanidinobutanoate + NH3 in the cytosol. 4-Guanidinobutanamide amidohydrolase (EC 3.5.1.4), encoded by lagg:B0E33_10030 or fbt:D770_25305 or vei:Veis_0353.
- trans-4-Hydroxy-L-proline + NAD <-> 3-Hydroxy-L-1-pyrroline-5-carboxylate + NADH + 2 H+ in the cytosol. HPROa (EC 1.5.1.2), encoded by fpla:A4U99_07255 or sgw:D7D53_03100.
- NADP + trans-4-Hydroxy-L-proline <-> NADPH + 2 H+ + 3-Hydroxy-L-1-pyrroline-5-carboxylate in the cytosol. L-hydroxyproline dehydrogenase (NADP) (EC 1.5.1.2), encoded by fpla:A4U99_07255 or sgw:D7D53_03100.
- Creatinine + H2O <-> Creatine in the cytosol. Creatinine amidohydrolase (EC 3.5.2.10), encoded by crs:FQB35_12790.
- L-Arginine + H+ <-> CO2 + Agmatine in the cytosol. ARGDC (EC 4.1.1.19), encoded by sgw:D7D53_04280.
- Agmatine + H2O -> NH3 + N-Carbamoylputrescine in the cytosol. AGMATINE-DEIMINASE-RXN (EC 3.5.3.12), encoded by sgw:D7D53_04260.
- N-Carbamoylputrescine + H2O + 2 H+ -> Putrescine + CO2 + NH3 in the cytosol. N-Carbamoylputrescine amidohydrolase (EC 3.5.1.53), encoded by sgw:D7D53_04255.
- Acetyl-CoA + Putrescine -> N-Acetylputrescine + CoA + H+ in the cytosol. Acetyl-Coa:Putrescine N-Acetyltransferase (EC 2.3.1.57), encoded by plw:D5F53_08035 or hdl:HALDL1_16270 or sgw:D7D53_08810 or rpm:RSPPHO_03269.
- Allophanate + H2O + 3 H+ -> 2 CO2 + 2 NH3 in the cytosol. Urea-1-carboxylate amidohydrolase (EC 3.5.1.54), encoded by ndp:E2C04_14660.
- Acetyl-CoA + L-Glutamate -> N-Acetyl-L-glutamate + CoA + H+ in the cytosol. Amino-Acid N-Acetyltransferase (EC 2.3.1.1), encoded by pchi:PC41400_23410.
- (2S)-2-amino-5-[(3-aminopropyl)amino]pentanoate + H+ -> CO2 + Spermidine in the cytosol. carboxyspermidine carboxy-lyase (spermidine-forming) (EC 4.1.1.-, 4.1.1.96), encoded by sgw:D7D53_04265.
- (2S)-2-amino-4-[(3-aminopropyl)amino]butanoate + H+ -> Bis(3-aminopropyl)amine + CO2 in the cytosol. carboxynorspermidine carboxy-lyase (norspermidine-forming) (EC 4.1.1.-, 4.1.1.96), encoded by sgw:D7D53_04265.
- ATP + L-Glutamate <-> ADP + L-Glutamyl 5-phosphate in the cytosol. ATP-L-glutamate 5-phosphotransferase (EC 2.7.2.11), encoded by sgw:D7D53_03090.
- L-Glutamyl 5-phosphate + NADPH + H+ -> L-Glutamate5-semialdehyde + NADP + Phosphate in the cytosol. Glutamate-5-Semialdehyde Dehydrogenase, Glyoxysome (EC 1.2.1.41), encoded by sgw:D7D53_03095.
- Ornithine -> L-Proline + NH3 in the cytosol. L-Ornithine Ammonia-Lyase (Cyclizing; L-Proline-Forming) (EC 4.3.1.12), encoded by car:cauri_1343.
- L-Proline + NADP <-> 1-Pyrroline-5-carboxylate + NADPH + 2 H+ in the cytosol. 1-pyrroline-5-carboxylate reductase (EC 1.5.1.2), encoded by fpla:A4U99_07255 or sgw:D7D53_03100.
- NAD + L-Proline <-> NADH + 2 H+ + 1-Pyrroline-5-carboxylate in the cytosol. 1-pyrroline-5-carboxylate reductase (EC 1.5.1.2), encoded by fpla:A4U99_07255 or sgw:D7D53_03100.

Genes: sgw:D7D53_04255, sgw:D7D53_03095, lagg:B0E33_10030, fbt:D770_25305, vei:Veis_0353, plw:D5F53_08035, hdl:HALDL1_16270, sgw:D7D53_08810, rpm:RSPPHO_03269, sgw:D7D53_04260, fpla:A4U99_07255, sgw:D7D53_03100, crs:FQB35_12790, sgw:D7D53_04280, ndp:E2C04_14660, pchi:PC41400_23410, sgw:D7D53_04265, sgw:D7D53_03090, car:cauri_1343